Organism: Streptococcus gordonii str. Challis substr. CH1. Proteins placed by automatic annotation (unreviewed entries).

Sub-pathway: N(2)-acetyl-L-ornithine from L-glutamate
Step 1 of 4: amino-acid N-acetyltransferase (EC 2.3.1.1); glutamate N-acetyltransferase (EC 2.3.1.35). Genes: argJ (SGO_1568, A8AYI6)
  L-glutamate + acetyl-CoA = N-acetyl-L-glutamate + CoA + H(+) [RHEA:24292]
  N(2)-acetyl-L-ornithine + L-glutamate = N-acetyl-L-glutamate + L-ornithine [RHEA:15349]
Step 4 of 4: acetylornithine transaminase (EC 2.6.1.11). Genes: argD (SGO_1566, A8AYI4)
  N(2)-acetyl-L-ornithine + 2-oxoglutarate = N-acetyl-L-glutamate 5-semialdehyde + L-glutamate [RHEA:18049]

Sub-pathway: carbamoyl phosphate from bicarbonate
Step 1 of 1: carbamoyl-phosphate synthase (glutamine-hydrolyzing) (EC 6.3.5.5). Genes: carA (SGO_1103, A8AX82)
  hydrogencarbonate + L-glutamine + 2 ATP + H2O = carbamoyl phosphate + L-glutamate + 2 ADP + phosphate + 2 H(+) [RHEA:18633]
  L-glutamine + H2O = L-glutamate + NH4(+) [RHEA:15889]

Not placed at a step:
Other members. Genes: argR (SGO_0697, A8AW39), argR (SGO_2057, A8AZU5)

Pathway: L-arginine biosynthesis (amino-acid biosynthesis) in Streptococcus gordonii str. Challis substr. CH1.
